Pathway: Sulfur metabolism - Streptomyces vietnamensis
KEGG pathway svt00920
Organism: Streptomyces vietnamensis (Prokaryotes > Bacteria > Actinomycetota > Streptomyces)
Derived from the reference map by orthology, which does not show that the pathway is active here.
Class: Metabolism > Energy metabolism

Assimilatory sulfate reduction, sulfate => H2S (module M00176, complete in this genome)
1) Sulfate <=> Adenylyl sulfate. ATP + Sulfate <=> Diphosphate + Adenylyl sulfate (R00529, EC 2.7.7.4). Catalysed by sulfate adenylyltransferase subunit 1: SVTN_29575; sulfate adenylyltransferase subunit 2: SVTN_29580.
2) Adenylyl sulfate => 3'-Phosphoadenylyl sulfate. ATP + Adenylyl sulfate <=> ADP + 3'-Phosphoadenylyl sulfate (R00509, EC 2.7.1.25). Catalysed by adenylylsulfate kinase: SVTN_29585.
3) 3'-Phosphoadenylyl sulfate => Sulfite. Thioredoxin + 3'-Phosphoadenylyl sulfate <=> Thioredoxin disulfide + Sulfite + Adenosine 3',5'-bisphosphate (R02021, EC 1.8.4.8). Catalysed by phosphoadenosine phosphosulfate reductase: SVTN_29590.
4) Sulfite <=> Hydrogen sulfide. Hydrogen sulfide + 6 Oxidized ferredoxin + 3 H2O <=> Sulfite + 6 Reduced ferredoxin + 6 H+ (R00859, EC 1.8.7.1). Catalysed by sulfite reductase (ferredoxin): SVTN_29600.

Further reactions
* O-Acetyl-L-serine + Hydrogen sulfide => L-Cysteine. O-Acetyl-L-serine + Hydrogen sulfide <=> L-Cysteine + Acetate (R00897, EC 2.5.1.47). Catalysed by cysteine synthase: SVTN_04780.
* Thiosulfate => Tetrathionate. 2 Thiosulfate + Decylubiquinone <=> Tetrathionate + Decylubiquinol (R07177, EC 1.8.5.2). Catalysed by thiosulfate dehydrogenase (quinone) large subunit: SVTN_22125.
* O-Succinyl-L-homoserine + Hydrogen sulfide => Succinate + L-Homocysteine. O-Succinyl-L-homoserine + Hydrogen sulfide <=> L-Homocysteine + Succinate (R01288, EC 2.5.1.48). Catalysed by cystathionine gamma-synthase: SVTN_23970.
* Thiosulfate => Sulfite. Thiosulfate + Cyanide ion <=> Sulfite + Thiocyanate (R01931, EC 2.8.1.1). Catalysed by thiosulfate/3-mercaptopyruvate sulfurtransferase: SVTN_20495, SVTN_28285, SVTN_36550.
* Alkanesulfonate => Sulfite. Alkanesulfonate + Reduced FMN + Oxygen <=> Aldehyde + FMN + Sulfite + H2O (R07210, EC 1.14.14.5). Catalysed by FMN reductase: SVTN_18155; alkanesulfonate monooxygenase: SVTN_03215, SVTN_05395, SVTN_31335.
* Methanesulfonic acid => Sulfite. Methanesulfonic acid + Reduced FMN + Oxygen <=> FMN + Sulfite + H2O + Formaldehyde (R10206, EC 1.14.14.34, 1.14.14.5). Catalysed by FMN reductase: SVTN_18155; alkanesulfonate monooxygenase: SVTN_03215, SVTN_05395, SVTN_31335.

Other genes on the map
* SVTN_03225: glycine/betaine ABC transporter substrate-binding protein [K15551]
* SVTN_03220: ABC transporter permease [K15552]
* SVTN_03230: ABC transporter [K10831; EC 7.6.2.7]
* SVTN_05390: ABC transporter substrate-binding protein [K15553]
* SVTN_29565: sulfate ABC transporter substrate-binding protein [K15553]
* SVTN_31315: ABC transporter substrate-binding protein [K15553]
* SVTN_31330: sulfonate ABC transporter substrate-binding protein [K15553]
* SVTN_35105: ABC transporter substrate-binding protein [K15553]
* SVTN_05380: ABC transporter permease [K15554]
* SVTN_29555: sulfate ABC transporter permease [K15554]
* SVTN_31320: ABC transporter permease [K15554]
* SVTN_05385: sulfonate ABC transporter ATP-binding protein [K15555; EC 7.6.2.14]
* SVTN_29560: sulfate ABC transporter ATP-binding protein [K15555; EC 7.6.2.14]
* SVTN_35095: ABC transporter ATP-binding protein [K15555; EC 7.6.2.14]

Modules complete in this genome
* Assimilatory sulfate reduction, sulfate => H2S (M00176)
